One subsystem of AGORA2 Corynebacterium glucuronolyticum ATCC 51866, a genome-scale metabolic model of Corynebacterium glucuronolyticum ATCC 51866, version 2.01: 18 reactions and 5 genes.

1. Hydrolysis of L-alanyl-L-aspartate, EC 3.4.11.23
   L-alanyl-L-aspartate + Water <=> L-alanine + L-aspartate  (cytosol)
   Genes: (HMPREF0293_RS09925 or HMPREF0293_RS07230) or HMPREF0293_RS09260 or HMPREF0293_RS04380 or HMPREF0293_RS04060
   MetaNetX MNXR63966

2. Hydrolysis of L-alanyl-L-glutamine, EC 3.4.11.23
   L-alanyl-L-glutamine + Water <=> L-alanine + L-glutamine  (cytosol)
   Genes: (HMPREF0293_RS09925 or HMPREF0293_RS07230) or HMPREF0293_RS09260 or HMPREF0293_RS04380 or HMPREF0293_RS04060
   MetaNetX MNXR63967

3. Hydrolysis of L-alanyl-L-glutamate, EC 3.4.11.23
   L-alanyl-L-glutamate + Water <=> L-alanine + L-glutamate  (cytosol)
   Genes: (HMPREF0293_RS09925 or HMPREF0293_RS07230) or HMPREF0293_RS09260 or HMPREF0293_RS04380 or HMPREF0293_RS04060
   MetaNetX MNXR46338

4. Hydrolysis of L-alanylglycine, EC 3.4.11.23
   L-alanylglycine + Water <=> L-alanine + Glycine  (cytosol)
   Genes: (HMPREF0293_RS09925 or HMPREF0293_RS07230) or HMPREF0293_RS09260 or HMPREF0293_RS04380 or HMPREF0293_RS04060
   MetaNetX MNXR63968

5. Hydrolysis of L-alanyl-L-histidine, EC 3.4.11.23
   L-alanyl-L-histidine + Water <=> L-alanine + L-histidine  (cytosol)
   Genes: (HMPREF0293_RS07230 or HMPREF0293_RS09925) or HMPREF0293_RS09260 or HMPREF0293_RS04380 or HMPREF0293_RS04060
   MetaNetX MNXR63969

6. Hydrolysis of L-alanyl-L-leucine, EC 3.4.11.23
   L-alanyl-L-leucine + Water <=> L-alanine + L-leucine  (cytosol)
   Genes: (HMPREF0293_RS09925 or HMPREF0293_RS07230) or HMPREF0293_RS09260 or HMPREF0293_RS04380 or HMPREF0293_RS04060
   MetaNetX MNXR14387

7. Hydrolysis of L-alanyl-L-threonine, EC 3.4.11.23
   L-alanyl-L-threonine + Water <=> L-alanine + L-threonine  (cytosol)
   Genes: (HMPREF0293_RS09925 or HMPREF0293_RS07230) or HMPREF0293_RS09260 or HMPREF0293_RS04380 or HMPREF0293_RS04060
   MetaNetX MNXR80879

8. Hydrolysis of L-methionyl-L-alanine, EC 3.4.11.23
   Water + L-methionyl-L-alanine <=> L-alanine + L-methionine  (cytosol)
   Genes: (HMPREF0293_RS09925 or HMPREF0293_RS07230) or HMPREF0293_RS09260 or HMPREF0293_RS04380 or HMPREF0293_RS04060
   MetaNetX MNXR80876

9. Hydrolysis of Glycyl-L-methionine, EC 3.4.11.23
   Glycyl-L-methionine + Water <=> Glycine + L-methionine  (cytosol)
   Genes: (HMPREF0293_RS07230 or HMPREF0293_RS09925) or HMPREF0293_RS09260 or HMPREF0293_RS04380 or HMPREF0293_RS04060
   MetaNetX MNXR63965

10. Hydrolysis of Glycyl-L-asparagine, EC 3.4.11.23
   Glycyl-L-asparagine + Water <=> L-asparagine + Glycine  (cytosol)
   Genes: (HMPREF0293_RS09925 or HMPREF0293_RS07230) or HMPREF0293_RS09260 or HMPREF0293_RS04380 or HMPREF0293_RS04060
   MetaNetX MNXR63971

11. Hydrolysis of Glycyl-L-aspartate, EC 3.4.11.23
   Glycyl-L-aspartate + Water <=> L-aspartate + Glycine  (cytosol)
   Genes: (HMPREF0293_RS09925 or HMPREF0293_RS07230) or HMPREF0293_RS09260 or HMPREF0293_RS04380 or HMPREF0293_RS04060
   MetaNetX MNXR63975

12. Hydrolysis of Glycyl-L-glutamine, EC 3.4.11.23
   Glycyl-L-glutamine + Water <=> L-glutamine + Glycine  (cytosol)
   Genes: (HMPREF0293_RS07230 or HMPREF0293_RS09925) or HMPREF0293_RS09260 or HMPREF0293_RS04380 or HMPREF0293_RS04060
   MetaNetX MNXR63972

13. Hydrolysis of Glycyl-L-glutamate, EC 3.4.11.23
   Glycyl-L-glutamate + Water <=> L-glutamate + Glycine  (cytosol)
   Genes: (HMPREF0293_RS09925 or HMPREF0293_RS07230) or HMPREF0293_RS09260 or HMPREF0293_RS04380 or HMPREF0293_RS04060
   MetaNetX MNXR63973

14. Hydrolysis of Glycylleucine, EC 3.4.11.2
   Glycylleucine + Water <=> Glycine + L-leucine  (cytosol)
   Genes: (HMPREF0293_RS09925 or HMPREF0293_RS07230) or HMPREF0293_RS09260 or HMPREF0293_RS04380 or HMPREF0293_RS04060
   MetaNetX MNXR100349

15. Hydrolysis of Glycylphenylalanine, EC 3.4.11.2
   Glycylphenylalanine + Water <=> Glycine + L-phenylalanine  (cytosol)
   Genes: (HMPREF0293_RS07230 or HMPREF0293_RS09925) or HMPREF0293_RS09260 or HMPREF0293_RS04380 or HMPREF0293_RS04060
   MetaNetX MNXR100357

16. Hydrolysis of Prolylglycine, EC 3.4.13.18
   Glycylproline + Water <=> Glycine + L-proline  (cytosol)
   Genes: (HMPREF0293_RS09925 or HMPREF0293_RS07230) or HMPREF0293_RS09260 or HMPREF0293_RS04380 or HMPREF0293_RS04060
   MetaNetX MNXR100360

17. Hydrolysis of Glycyl-L-tyrosine, EC 3.4.11.23
   Glycyl-L-tyrosine + Water <=> Glycine + L-tyrosine  (cytosol)
   Genes: (HMPREF0293_RS09925 or HMPREF0293_RS07230) or HMPREF0293_RS09260 or HMPREF0293_RS04380 or HMPREF0293_RS04060
   MetaNetX MNXR29607

18. Gly-Cys aminopeptidase
   Gly-Cys + Water => L-cysteine + Glycine  (cytosol)
   Genes: (HMPREF0293_RS09925 or HMPREF0293_RS07230) or HMPREF0293_RS09260 or HMPREF0293_RS04380 or HMPREF0293_RS04060
   MetaNetX MNXR29604

Subsystem: Peptide metabolism